Urea cycle in Burkholderia cenocepacia MC0 3
Subsystem of AGORA2 Burkholderia cenocepacia MC0 3, a genome-scale metabolic model of Burkholderia cenocepacia MC0 3, version 2.01. It holds 10 reactions and 26 genes.

1. N-acetylglutamate synthase (ACGS), EC 2.3.1.1
   Acetyl-CoA + L-glutamate => N-acetyl-L-glutamate(2-) + CoA + H+  (cytosol)
   Genes: 406425.4.2252_1.peg or 406425.4.551_19_1.peg or 406425.4.551_19_1.peg

2. Acetylornithine deacetylase, reversible (ACODAr), EC 3.5.1.14, 3.5.1.16
   N(2)-acetyl-L-ornithine + H2O <=> Acetate + Ornithine  (cytosol)
   Genes: 406425.4.1187_10.peg or 406425.4.2615_8.peg or 406425.4.3977_14.peg or 406425.4.6203_14.peg

3. Glycine Amidinotransferase, Cytosolic (GLYAMDTRc), EC 2.1.4.1
   L-arginine + Glycine <=> guanidinoacetic acid + Ornithine  (cytosol)
   Genes: WP_012328950.1 or BCENMC03_RS11960

4. ornithine carbamoyltransferase (OCBT), EC 2.1.3.3
   Carbamoyl phosphate + Ornithine <=> L-citrulline + H+ + phosphate  (cytosol)
   Genes: 406425.4.2677_21.peg

5. Ornithine Decarboxylase (ORNDC), EC 4.1.1.17
   H+ + Ornithine => CO2 + Putrescine  (cytosol)
   Genes: (WP_050780502.1 or BCENMC03_RS12370 or BCENMC03_RS17785 or BCENMC03_RS17780) or (BCENMC03_RS32520 or WP_012339670.1 or BCENMC03_RS21545 or BCENMC03_RS27070)

6. Spermidine Synthase (SPMS), EC 2.5.1.16
   S-Adenosylmethioninamine + Putrescine => 5-Methylthioadenosine + H+ + Spermidine  (cytosol)
   Genes: speE [WP_011544557.1] or BCENMC03_RS03100 or BLS50_RS28785 [WP_011547260.1] or WP_011545876.1 or BCENMC03_RS27020

7. N-acetyl-g-glutamyl-phosphate reductase (AGPR), EC 1.2.1.38
   2-acetamido-5-oxopentanoate + NADP+ + phosphate <=> N-acetyl-L-gamma-glutamyl phosphate(3-) + H+ + NADPH  (cytosol)
   Genes: 406425.4.3237.peg or 406425.4.5304_5.peg

8. Arginase (ARGN), EC 3.5.3.1
   L-arginine + H2O => Ornithine + Urea  (cytosol)
   Genes: WP_012328847.1

9. L-Glutamate 5-Semialdehyde Dehydratase (Spontaneous) (G5SADs)
   L-Glutamate 5-semialdehyde => 1-Pyrroline-5-carboxylate + H2O + H+  (cytosol)

10. L-Glutamine:Pyruvate Aminotransferase (r0156), EC 2.6.1.15
   L-glutamine + Pyruvate => 2-oxoglutaramate + L-alanine  (cytosol)
   Genes: WP_012339337.1